Pyridoxal phosphate biosynthesis in Xianfuyuplasma coldseepsis zrk13

Genome GCF_014023125.1 (Mycoplasmota); 3 of 8 orthologous groups present.

- dxs, Deoxyxylulose-5-phosphate synthase (COG1154; EC 2.2.1.7): G4Z02_RS08005 (WP_258877492.1, 618 aa)
- SNZ1, Pyridoxal 5'-phosphate synthase subunit PdxS (COG0214; EC 4.3.3.6): G4Z02_RS07355 (WP_258878712.1, 291 aa)
- SNZ2, Pyridoxal 5'-phosphate synthase subunit PdxT (glutamine amidotransferase) (COG0311; EC 4.3.3.6): G4Z02_RS07350 (WP_309544573.1, 192 aa)
Not found in this genome: PdxB (COG1052), pdxA (COG1995), pdxJ (COG0854), pdxK (COG2240), pdxH (COG0259)
